SCN2A: predicted functional interactions
Reactome functional interaction network. Organism: Homo sapiens.

- SCN2A has a predicted functional interaction (classifier score) with SCN3A (0.96), SCN4A (0.96).